Transport, Outer Membrane Porin in Thalassobacter stenotrophicus CECT 5294
Subsystem of EMBL GEMs Thalassobacter stenotrophicus CECT 5294, a genome-scale metabolic model of Thalassobacter stenotrophicus CECT 5294. It holds 64 reactions and 1 gene.
The model file names no subsystems; reactions are grouped by the subsystem or pathway that their identifiers have in BiGG, VMH, KEGG or MetaCyc, so a group may be only a fragment of its pathway.

- L-alanine-D-glutamate-meso-2,6-diaminoheptanedioate [extracellular space] <=> L-alanine-D-glutamate-meso-2,6-diaminoheptanedioate [periplasm]. LalaDgluMdap (tripeptide) transport via diffusion (extracellular to periplasm), no gene assigned.
- Acetate [extracellular space] <=> Acetate [periplasm]. Acetate transport via diffusion (extracellular to periplasm), encoded by WP_058122234.1.
- Agmatine [extracellular space] <=> Agmatine [periplasm]. Agmatine transport via diffusion (extracellular to periplasm), no gene assigned.
- N-Acetyl-D-glucosamine(anhydrous)N-Acetylmuramic acid [extracellular space] <=> N-Acetyl-D-glucosamine(anhydrous)N-Acetylmuramic acid [periplasm]. GlcNAc-anhMurNAc transport via diffusion (extracellular to periplasm), no gene assigned.
- L-Arginine [extracellular space] <=> L-Arginine [periplasm]. L-arginine transport via diffusion (extracellular to periplasm), no gene assigned.
- L-Aspartate [extracellular space] <=> L-Aspartate [periplasm]. L-aspartate transport via diffusion (extracellular to periplasm), no gene assigned.
- Butyrate (n-C4:0) [extracellular space] <=> Butyrate (n-C4:0) [periplasm]. Butyrate transport via diffusion (extracellular to periplasm), encoded by WP_058122234.1.
- Calcium [extracellular space] <=> Calcium [periplasm]. Calcium (Ca+2) transport via diffusion (extracellular to periplasm) (EC 3.6.3.8), encoded by WP_058122234.1.
- Cadmium [extracellular space] <=> Cadmium [periplasm]. Cadmium (Cd+2) transport via diffusion (extracellular to periplasm), encoded by WP_058122234.1.
- Cys-Gly [extracellular space] <=> Cys-Gly [periplasm]. L-Cysteinylglycine transport via diffusion (extracellular to periplasm), no gene assigned.
- Chloride [extracellular space] <=> Chloride [periplasm]. Chloride (Cl-1) transport via diffusion (extracellular to periplasm), encoded by WP_058122234.1.
- CO2 [extracellular space] <=> CO2 [periplasm]. CO2 transport via diffusion (extracellular to periplasm), encoded by WP_058122234.1.
- Co2+ [extracellular space] <=> Co2+ [periplasm]. Cobalt (Co+2) transport via diffusion (extracellular to periplasm), encoded by WP_058122234.1.
- Cu2+ [extracellular space] <=> Cu2+ [periplasm]. Copper (Cu+2) transport via diffusion (extracellular to periplasm), encoded by WP_058122234.1.
- Cu+ [extracellular space] <=> Cu+ [periplasm]. Copper (Cu+1) transport via diffusion (extracellular to periplasm), encoded by WP_058122234.1.
- L-Cysteine [extracellular space] <=> L-Cysteine [periplasm]. L-cysteine transport via diffusion (extracellular to periplasm), no gene assigned.
- Decanoate (n-C10:0) [extracellular space] <=> Decanoate (n-C10:0) [periplasm]. Decanoate transport via diffusion (extracellular to periplasm), no gene assigned.
- Ethanol [extracellular space] <=> Ethanol [periplasm]. Ethanol transport via diffusion (extracellular to periplasm), encoded by WP_058122234.1.
- Fe2+ [extracellular space] <=> Fe2+ [periplasm]. Iron (II) transport via diffusion (extracellular to periplasm), encoded by WP_058122234.1.
- Fe3+ [extracellular space] <=> Fe3+ [periplasm]. Iron (III) transport via diffusion (extracellular to periplasm), encoded by WP_058122234.1.
- Formamide [extracellular space] <=> Formamide [periplasm]. Formamide transport via diffusion extracellular to periplasm, no gene assigned.
- Formate [extracellular space] <=> Formate [periplasm]. Formate transport via diffusion (extracellular to periplasm), encoded by WP_058122234.1.
- Sn-Glycero-3-phosphocholine [extracellular space] <=> Sn-Glycero-3-phosphocholine [periplasm]. Glycero-3-phosphocholine transport via diffusion (extracellular to periplasm), no gene assigned.
- Sn-Glycero-3-phospho-1-inositol [extracellular space] <=> Sn-Glycero-3-phospho-1-inositol [periplasm]. Glycero-3-phospho-1-inositol transport via diffusion (extracellular to periplasm), no gene assigned.
- Glycerophosphoserine [extracellular space] <=> Glycerophosphoserine [periplasm]. Glycerophosphserine transport via diffusion (extracellular to periplasm), no gene assigned.
- L-Galactonate [extracellular space] <=> L-Galactonate [periplasm]. L-galactonate transport via diffusion (extracellular to periplasm), no gene assigned.
- D-Gluconate [extracellular space] <=> D-Gluconate [periplasm]. D-gluconate transport via diffusion (extracellular to periplasm), no gene assigned.
- D-Glucose [extracellular space] <=> D-Glucose [periplasm]. Glucose transport via diffusion (extracellular to periplasm), no gene assigned.
- D-Glucuronate [extracellular space] <=> D-Glucuronate [periplasm]. D-glucuronat transport via diffusion (extracellular to periplasm), encoded by WP_058122234.1.
- Glycerol 2-phosphate [extracellular space] <=> Glycerol 2-phosphate [periplasm]. Glycerol-2-phosphate transport via diffusion (extracellular to periplasm), no gene assigned.
- Glycerol [extracellular space] <=> Glycerol [periplasm]. Glycerol transport via diffusion (extracellular to periplasm), encoded by WP_058122234.1.
- Glycine [extracellular space] <=> Glycine [periplasm]. Glycine transport via diffusion (extracellular to periplasm), no gene assigned.
- Reduced glutathione [extracellular space] <=> Reduced glutathione [periplasm]. Glutathione transport via diffusion (extracellular to periplasm), no gene assigned.
- H2O [extracellular space] <=> H2O [periplasm]. H2O transport via diffusion (extracellular to periplasm), encoded by WP_058122234.1 (can also be spontaneous).
- H2 [extracellular space] <=> H2 [periplasm]. Hydrogen transport via diffusion (extracellular to periplasm), encoded by WP_058122234.1.
- H+ [extracellular space] <=> H+ [periplasm]. Proton transport via diffusion (extracellular to periplasm), encoded by WP_058122234.1.
- Hexanoate (n-C6:0) [extracellular space] <=> Hexanoate (n-C6:0) [periplasm]. Hexanoate transport via diffusion (extracellular to periplasm), no gene assigned.
- Hypoxanthine [extracellular space] <=> Hypoxanthine [periplasm]. Hypoxanthine transport via diffusion (extracellular to periplasm), encoded by WP_058122234.1.
- L-Isoleucine [extracellular space] <=> L-Isoleucine [periplasm]. L-isoleucine transport via diffusion (extracellular to periplasm), encoded by WP_058122234.1.
- Potassium [extracellular space] <=> Potassium [periplasm]. Potassium transport via diffusion (extracellular to periplasm), encoded by WP_058122234.1.
- L-Leucine [extracellular space] <=> L-Leucine [periplasm]. L-leucine transport via diffusion (extracellular to periplasm), encoded by WP_058122234.1.
- L-Lysine [extracellular space] <=> L-Lysine [periplasm]. L-lysine transport via diffusion (extracellular to periplasm), encoded by WP_058122234.1.
- Melibiose [extracellular space] <=> Melibiose [periplasm]. Melibiose transport via diffusion (extracellular to periplasm), no gene assigned.
- Methanol [extracellular space] <=> Methanol [periplasm]. Methanol transport via diffusion (extracellular to periplasm), encoded by WP_058122234.1.
- L-Methionine [extracellular space] <=> L-Methionine [periplasm]. L-methionine transport via diffusion (extracellular to periplasm), no gene assigned.
- Magnesium [extracellular space] <=> Magnesium [periplasm]. Magnesium (Mg+2) transport via diffusion (extracellular to periplasm), encoded by WP_058122234.1.
- Mn2+ [extracellular space] <=> Mn2+ [periplasm]. Manganese (Mn+2) transport via diffusion (extracellular to periplasm), encoded by WP_058122234.1.
- Molybdate [extracellular space] <=> Molybdate [periplasm]. Molybdate transport via diffusion (extracellular to periplasm), encoded by WP_058122234.1.
- Sodium [extracellular space] <=> Sodium [periplasm]. Sodium transport via diffusion (extracellular to periplasm), encoded by WP_058122234.1.
- Ammonium [extracellular space] <=> Ammonium [periplasm]. Ammonia transport via diffusion (extracellular to periplasm), encoded by WP_058122234.1 (can also be spontaneous).
- Nickel [extracellular space] <=> Nickel [periplasm]. Nickel transport via diffusion (extracellular to periplasm), encoded by WP_058122234.1.
- Nitrite [extracellular space] <=> Nitrite [periplasm]. Nitrite transport via diffusion (extracellular to periplasm), encoded by WP_058122234.1.
- Nitrate [extracellular space] <=> Nitrate [periplasm]. Nitrate transport via diffusion (extracellular to periplasm), encoded by WP_058122234.1.
- Octanoate (n-C8:0) [extracellular space] <=> Octanoate (n-C8:0) [periplasm]. Octanoate transport via diffusion (extracellular to periplasm), no gene assigned.
- Phosphate [extracellular space] <=> Phosphate [periplasm]. Phosphate transport via diffusion (extracellular to periplasm), encoded by WP_058122234.1.
- Propionate (n-C3:0) [extracellular space] <=> Propionate (n-C3:0) [periplasm]. Propionate transport via diffusion, encoded by WP_058122234.1.
- L-Prolinylglycine [extracellular space] <=> L-Prolinylglycine [periplasm]. L-Prolinylglycine transport via diffusion (extracellular to periplasm), no gene assigned.
- Pyruvate [extracellular space] <=> Pyruvate [periplasm]. Pyruvate transport via diffusion (extracellular to periplasm), encoded by WP_058122234.1.
- L-Serine [extracellular space] <=> L-Serine [periplasm]. L-serine transport via diffusion (extracellular to periplasm), no gene assigned.
- Sulfate [extracellular space] <=> Sulfate [periplasm]. Sulfate transport via diffusion (extracellular to periplasm), encoded by WP_058122234.1.
- Sucrose [extracellular space] <=> Sucrose [periplasm]. Sucrose transport transport via diffusion (extracellular to periplasm), no gene assigned.
- Taurine [extracellular space] <=> Taurine [periplasm]. Taurine transport via diffusion (extracellular to periplasm), encoded by WP_058122234.1.
- L-Valine [extracellular space] <=> L-Valine [periplasm]. L-valine transport via diffusion (extracellular to periplasm), encoded by WP_058122234.1.
- Zinc [extracellular space] <=> Zinc [periplasm]. Zinc (Zn+2) transport via diffusion (extracellular to periplasm), encoded by WP_058122234.1.